Heme O biosynthesis in Neolewinella xylanilytica

Class: Porphyrin-containing compound metabolism. Proteins placed by automatic annotation (unreviewed entries).

Sub-pathway: heme O from protoheme
Step 1 of 1: heme o synthase (EC 2.5.1.141). Genes: ctaB (CLV84_3083, A0A2S6I4T1)
  heme b + (2E,6E)-farnesyl diphosphate + H2O = Fe(II)-heme o + diphosphate [RHEA:28070]
